A KEGG organism pathway
Organism: Rickettsia montanensis (Prokaryotes > Bacteria > Alphaproteobacteria > Rickettsia)
Derived from the reference map by orthology, which does not show that the pathway is active here.

## Genes
  MCI_r07190: 16S ribosomal RNA [K01977]
  MCI_r07192: 23S ribosomal RNA [K01980]
  MCI_r07188: 5S ribosomal RNA [K01985]
  rpsA (MCI_00830): 30S ribosomal protein S1 [K02945]
  rpsB (MCI_04775): 30S ribosomal protein S2 [K02967]
  rpsC (MCI_02210): 30S ribosomal protein S3 [K02982]
  rpsD (MCI_06550): 30S ribosomal protein S4 [K02986]
  rpsE (MCI_02155): 30S ribosomal protein S5 [K02988]
  rpsF (MCI_04495): 30S ribosomal protein S6 [K02990]
  MCI_05070: 30S ribosomal protein S7 [K02992]
  rpsH (MCI_02170): 30S ribosomal protein S8 [K02994]
  rpsI (MCI_05780): 30S ribosomal protein S9 [K02996]
  rpsJ (MCI_02245): 30S ribosomal protein S10 [K02946]
  MCI_02125: 30S ribosomal protein S11 [K02948]
  rpsL (MCI_05065): 30S ribosomal protein S12 [K02950]
  rpsM (MCI_02130): 30S ribosomal protein S13 [K02952]
  rpsN (MCI_02175): 30S ribosomal protein S14 [K02954]
  rpsO (MCI_00415): 30S ribosomal protein S15 [K02956]
  rpsP (MCI_04085): 30S ribosomal protein S16 [K02959]
  rpsQ (MCI_02195): 30S ribosomal protein S17 [K02961]
  rpsR (MCI_04500): 30S ribosomal protein S18 [K02963]
  rpsS (MCI_02220): 30S ribosomal protein S19 [K02965]
  rpsT (MCI_02110): 30S ribosomal protein S20 [K02968]
  rpsU (MCI_01915): 30S ribosomal protein S21 [K02970]
  rplA (MCI_05095): 50S ribosomal protein L1 [K02863]
  rplB (MCI_02225): 50S ribosomal protein L2 [K02886]
  rplC (MCI_02240): 50S ribosomal protein L3 [K02906]
  rplD (MCI_02235): 50S ribosomal protein L4 [K02926]
  rplE (MCI_02180): 50S ribosomal protein L5 [K02931]
  rplF (MCI_02165): 50S ribosomal protein L6 [K02933]
  rplI (MCI_04505): 50S ribosomal protein L9 [K02939]
  rplJ (MCI_05100): 50S ribosomal protein L10 [K02864]
  rplK (MCI_05090): 50S ribosomal protein L11 [K02867]
  rplL (MCI_05105): 50S ribosomal protein L7/L12 [K02935]
  rplM (MCI_05775): 50S ribosomal protein L13 [K02871]
  rplN (MCI_02190): 50S ribosomal protein L14 [K02874]
  rplO (MCI_02145): 50S ribosomal protein L15 [K02876]
  rplP (MCI_02205): 50S ribosomal protein L16 [K02878]
  rplQ (MCI_02115): 50S ribosomal protein L17 [K02879]
  rplR (MCI_02160): 50S ribosomal protein L18 [K02881]
  rplS (MCI_04960): 50S ribosomal protein L19 [K02884]
  rplT (MCI_01875): 50S ribosomal protein L20 [K02887]
  rplU (MCI_03050): 50S ribosomal protein L21 [K02888]
  rplV (MCI_02215): 50S ribosomal protein L22 [K02890]
  rplW (MCI_02230): 50S ribosomal protein L23 [K02892]
  rplX (MCI_02185): 50S ribosomal protein L24 [K02895]
  MCI_01850: 50S ribosomal protein L25/general stress protein Ctc [K02897]
  rpmA (MCI_03055): 50S ribosomal protein L27 [K02899]
  rpmB (MCI_04880): 50S ribosomal protein L28 [K02902]
  MCI_02200: 50S ribosomal protein L29 [K02904]
  rpmD (MCI_02150): 50S ribosomal protein L30 [K02907]
  MCI_04885: 50S ribosomal protein L31 [K02909]
  rpmF (MCI_03235): 50S ribosomal protein L32 [K02911]
  rpmG (MCI_04090): 50S ribosomal protein L33 [K02913]
  rpmH (MCI_01880): 50S ribosomal protein L34 [K02914]
  rpmI (MCI_01870): 50S ribosomal protein L35 [K02916]
  rpmJ (MCI_00915): 50S ribosomal protein L36 [K02919]

Name of this pathway: Ribosome - Rickettsia montanensis
KEGG pathway rmo03010
Class: Genetic Information Processing > Translation
